Flavobacterium_frigidarium_A8_bc54__testmultiplegenomes.RAST.fbamodel (TheMEMOLab/SalmonMicrobialGenomeAtlas_SMGA): Reactions with no subsystem (part 3 of 3)
Organism: Flavobacterium frigidarium
306 reactions and 307 genes.

216. 3-hydroxyacyl-[acyl-carrier-protein] dehydratase (n-C12:1) (rxn07976_c0), EC 4.2.1.61
   (R)-3-hydroxy-cis-dodec-5-enoyl-[acyl-carrier protein] <=> H2O + trans-3-cis-5-dodecenoyl-[acyl-carrier protein]  (cytosol_0)
   Genes: Flavobacterium_frigidarium_A8_bc54__testmultiplegenomes.RAST.CDS.2892 or Flavobacterium_frigidarium_A8_bc54__testmultiplegenomes.RAST.CDS.3123

217. murein D,D-carboxypeptidase (murein5p4p) (periplasm) (rxn08893_c0), EC 3.4.16.4
   H2O + two linked disacharide pentapeptide and tetrapeptide murein units (uncrosslinked, middle of chain) <=> D-Alanine + two linked disacharide tetrapeptide murein units (uncrosslinked, middle of chain)  (cytosol_0)
   Genes: Flavobacterium_frigidarium_A8_bc54__testmultiplegenomes.RAST.CDS.3006

218. UDP-N-acetylmuramoyl-L-alanyl-D-gamma-glutamyl-meso-2,6-diaminopimelate-D-alanine L,D-carboxypeptidase (rxn09359_c0)
   H2O + UDP-N-acetylmuramoyl-L-alanyl-D-gamma-glutamyl-meso-2,6-diaminopimelate-D-alanine <=> D-Alanine + UDP-N-acetylmuramoyl-L-alanyl-D-gamma-glutamyl-meso-2-6-diaminopimelate  (cytosol_0)
   Genes: Flavobacterium_frigidarium_A8_bc54__testmultiplegenomes.RAST.CDS.801

219. murein D,D-carboxypeptidase (murein5px4p) (periplasm) (rxn08890_c0), EC 3.4.16.4
   H2O + two disacharide linked murein units, pentapeptide crosslinked tetrapeptide (A2pm->D-ala) (middle of chain) <=> D-Alanine + two disacharide linked murein units, tetrapeptide corsslinked tetrapeptide (A2pm->D-ala) (middle of chain)  (cytosol_0)
   Genes: Flavobacterium_frigidarium_A8_bc54__testmultiplegenomes.RAST.CDS.3006

220. Ferrocytochrome-c:oxygen oxidoreductase (rxn00058_c0), EC 1.7.2.1, 1.9.3.1
   O2 + 4 H+ + 4 Cytochrome c2+ => 2 H2O + 4 Cytochrome c3+  (cytosol_0)
   Genes: (Flavobacterium_frigidarium_A8_bc54__testmultiplegenomes.RAST.CDS.352 or Flavobacterium_frigidarium_A8_bc54__testmultiplegenomes.RAST.CDS.353) or (Flavobacterium_frigidarium_A8_bc54__testmultiplegenomes.RAST.CDS.354 or Flavobacterium_frigidarium_A8_bc54__testmultiplegenomes.RAST.CDS.355) or Flavobacterium_frigidarium_A8_bc54__testmultiplegenomes.RAST.CDS.329 or (Flavobacterium_frigidarium_A8_bc54__testmultiplegenomes.RAST.CDS.328 or Flavobacterium_frigidarium_A8_bc54__testmultiplegenomes.RAST.CDS.327 or Flavobacterium_frigidarium_A8_bc54__testmultiplegenomes.RAST.CDS.326)

221. 14-methyl-3-hydroxy-hexa-decanoyl-ACP hydro-lyase (rxn05381_c0), EC 4.2.1.0
   14-methyl-3-hydroxy-hexa-decanoyl-ACP <=> H2O + 14-methyl-trans-hexa-dec-2-enoyl-ACP  (cytosol_0)
   Genes: Flavobacterium_frigidarium_A8_bc54__testmultiplegenomes.RAST.CDS.2892 or Flavobacterium_frigidarium_A8_bc54__testmultiplegenomes.RAST.CDS.3123

222. 14-methyl-trans-hexa-dec-2-enoyl-ACP:NAD+ oxidoreductase (A-specific) (rxn05438_c0), EC 1.3.1.0
   NADH + H+ + 14-methyl-trans-hexa-dec-2-enoyl-ACP => NAD + 14-methyl-hexa-decanoyl-ACP  (cytosol_0)
   Genes: Flavobacterium_frigidarium_A8_bc54__testmultiplegenomes.RAST.CDS.3844

223. aldehyde dehydrogenase (aminoacetaldehyde, NAD) (rxn05735_c0)
   H2O + NAD + Aminoacetaldehyde => NADH + Glycine + 2 H+  (cytosol_0)
   Genes: Flavobacterium_frigidarium_A8_bc54__testmultiplegenomes.RAST.CDS.601 or Flavobacterium_frigidarium_A8_bc54__testmultiplegenomes.RAST.CDS.602 or Flavobacterium_frigidarium_A8_bc54__testmultiplegenomes.RAST.CDS.2488

224. aminopeptidase (rxn12643_c0), EC 3.4.13.18
   H2O + Ala-Leu => L-Alanine + L-Leucine  (cytosol_0)
   Genes: Flavobacterium_frigidarium_A8_bc54__testmultiplegenomes.RAST.CDS.209 or (Flavobacterium_frigidarium_A8_bc54__testmultiplegenomes.RAST.CDS.1302 or Flavobacterium_frigidarium_A8_bc54__testmultiplegenomes.RAST.CDS.1301) or Flavobacterium_frigidarium_A8_bc54__testmultiplegenomes.RAST.CDS.2941

225. CTP pyruvate 2 O phosphotransferase (rxn00411_c0), EC 2.7.1.40
   Pyruvate + CTP => Phosphoenolpyruvate + H+ + CDP  (cytosol_0)
   Genes: Flavobacterium_frigidarium_A8_bc54__testmultiplegenomes.RAST.CDS.702

226. 15-methyl-3-hydroxy-hexa-decanoyl-ACP hydro-lyase (rxn05406_c0), EC 4.2.1.0
   15-methyl-3-hydroxy-hexa-decanoyl-ACP <=> H2O + 15-methyl-trans-hexa-dec-2-enoyl-ACP  (cytosol_0)
   Genes: Flavobacterium_frigidarium_A8_bc54__testmultiplegenomes.RAST.CDS.3123 or Flavobacterium_frigidarium_A8_bc54__testmultiplegenomes.RAST.CDS.2892

227. 15-methyl-trans-hexa-dec-2-enoyl-ACP:NAD+ oxidoreductase (A-specific) (rxn05444_c0), EC 1.3.1.0
   NADH + H+ + 15-methyl-trans-hexa-dec-2-enoyl-ACP => NAD + 15-methyl-hexa-decanoyl-ACP  (cytosol_0)
   Genes: Flavobacterium_frigidarium_A8_bc54__testmultiplegenomes.RAST.CDS.3844

228. myristoyl-lipoteichoic acid synthesis (n=24), linked, glucose substituted (rxn10299_c0), EC 2.4.1.52
   24 UDP-glucose + Myristoyllipoteichoic acid (n=24), linked, unsubstituted <=> 24 UDP + Myristoyllipoteichoic acid (n=24), linked, glucose substituted  (cytosol_0)
   Genes: Flavobacterium_frigidarium_A8_bc54__testmultiplegenomes.RAST.CDS.4039

229. FACOAL170(anteiso) (rxn05251_c0), EC 6.2.1.3
   ATP + CoA + fa12 => PPi + AMP + fa12coa  (cytosol_0)
   Genes: Flavobacterium_frigidarium_A8_bc54__testmultiplegenomes.RAST.CDS.2298 or Flavobacterium_frigidarium_A8_bc54__testmultiplegenomes.RAST.CDS.2299

230. anteisoheptadecanoyl-1-acylglycerol-3-phosphate O-acyltransferase (rxn10215_c0), EC 2.3.1.51
   fa12coa + 1-anteisoheptadecanoyl-sn-glycerol 3-phosphate => CoA + H+ + 1,2-dianteisoheptadecanoyl-sn-glycerol 3-phosphate  (cytosol_0)
   Genes: Flavobacterium_frigidarium_A8_bc54__testmultiplegenomes.RAST.CDS.488

231. Protein biosynthesis (rxn13782_c0)
   => Protein biosynthesis  (cytosol_0)
   Genes: (Flavobacterium_frigidarium_A8_bc54__testmultiplegenomes.RAST.CDS.624 and (Flavobacterium_frigidarium_A8_bc54__testmultiplegenomes.RAST.CDS.1097 or Flavobacterium_frigidarium_A8_bc54__testmultiplegenomes.RAST.CDS.1095 or Flavobacterium_frigidarium_A8_bc54__testmultiplegenomes.RAST.CDS.1096) and Flavobacterium_frigidarium_A8_bc54__testmultiplegenomes.RAST.CDS.1721 and (Flavobacterium_frigidarium_A8_bc54__testmultiplegenomes.RAST.CDS.735 or Flavobacterium_frigidarium_A8_bc54__testmultiplegenomes.RAST.CDS.734 or Flavobacterium_frigidarium_A8_bc54__testmultiplegenomes.RAST.CDS.732 or Flavobacterium_frigidarium_A8_bc54__testmultiplegenomes.RAST.CDS.736 or Flavobacterium_frigidarium_A8_bc54__testmultiplegenomes.RAST.CDS.733 or Flavobacterium_frigidarium_A8_bc54__testmultiplegenomes.RAST.CDS.731) and Flavobacterium_frigidarium_A8_bc54__testmultiplegenomes.RAST.CDS.1106 and (Flavobacterium_frigidarium_A8_bc54__testmultiplegenomes.RAST.CDS.1734 or Flavobacterium_frigidarium_A8_bc54__testmultiplegenomes.RAST.CDS.1733) and Flavobacterium_frigidarium_A8_bc54__testmultiplegenomes.RAST.CDS.1715 and Flavobacterium_frigidarium_A8_bc54__testmultiplegenomes.RAST.CDS.3872 and Flavobacterium_frigidarium_A8_bc54__testmultiplegenomes.RAST.CDS.1716 and Flavobacterium_frigidarium_A8_bc54__testmultiplegenomes.RAST.CDS.4238 and Flavobacterium_frigidarium_A8_bc54__testmultiplegenomes.RAST.CDS.1955 and Flavobacterium_frigidarium_A8_bc54__testmultiplegenomes.RAST.CDS.1730 and (Flavobacterium_frigidarium_A8_bc54__testmultiplegenomes.RAST.CDS.942 or Flavobacterium_frigidarium_A8_bc54__testmultiplegenomes.RAST.CDS.943) and (Flavobacterium_frigidarium_A8_bc54__testmultiplegenomes.RAST.CDS.1182 or Flavobacterium_frigidarium_A8_bc54__testmultiplegenomes.RAST.CDS.1181 or Flavobacterium_frigidarium_A8_bc54__testmultiplegenomes.RAST.CDS.1180) and (Flavobacterium_frigidarium_A8_bc54__testmultiplegenomes.RAST.CDS.1699 or Flavobacterium_frigidarium_A8_bc54__testmultiplegenomes.RAST.CDS.1698) and Flavobacterium_frigidarium_A8_bc54__testmultiplegenomes.RAST.CDS.1985 and Flavobacterium_frigidarium_A8_bc54__testmultiplegenomes.RAST.CDS.1269 and (Flavobacterium_frigidarium_A8_bc54__testmultiplegenomes.RAST.CDS.3181 or Flavobacterium_frigidarium_A8_bc54__testmultiplegenomes.RAST.CDS.3182) and Flavobacterium_frigidarium_A8_bc54__testmultiplegenomes.RAST.CDS.4441 and Flavobacterium_frigidarium_A8_bc54__testmultiplegenomes.RAST.CDS.4442 and Flavobacterium_frigidarium_A8_bc54__testmultiplegenomes.RAST.CDS.4239 and Flavobacterium_frigidarium_A8_bc54__testmultiplegenomes.RAST.CDS.1703 and Flavobacterium_frigidarium_A8_bc54__testmultiplegenomes.RAST.CDS.1711 and Flavobacterium_frigidarium_A8_bc54__testmultiplegenomes.RAST.CDS.3873 and Flavobacterium_frigidarium_A8_bc54__testmultiplegenomes.RAST.CDS.1737 and Flavobacterium_frigidarium_A8_bc54__testmultiplegenomes.RAST.CDS.382 and (Flavobacterium_frigidarium_A8_bc54__testmultiplegenomes.RAST.CDS.1712 or Flavobacterium_frigidarium_A8_bc54__testmultiplegenomes.RAST.CDS.1713) and Flavobacterium_frigidarium_A8_bc54__testmultiplegenomes.RAST.CDS.2218 and Flavobacterium_frigidarium_A8_bc54__testmultiplegenomes.RAST.CDS.1702 and Flavobacterium_frigidarium_A8_bc54__testmultiplegenomes.RAST.CDS.1709 and Flavobacterium_frigidarium_A8_bc54__testmultiplegenomes.RAST.CDS.1718 and Flavobacterium_frigidarium_A8_bc54__testmultiplegenomes.RAST.CDS.123 and Flavobacterium_frigidarium_A8_bc54__testmultiplegenomes.RAST.CDS.1719 and Flavobacterium_frigidarium_A8_bc54__testmultiplegenomes.RAST.CDS.1732 and (Flavobacterium_frigidarium_A8_bc54__testmultiplegenomes.RAST.CDS.2104 or Flavobacterium_frigidarium_A8_bc54__testmultiplegenomes.RAST.CDS.2105) and Flavobacterium_frigidarium_A8_bc54__testmultiplegenomes.RAST.CDS.1731 and Flavobacterium_frigidarium_A8_bc54__testmultiplegenomes.RAST.CDS.1714 and Flavobacterium_frigidarium_A8_bc54__testmultiplegenomes.RAST.CDS.1724 and (Flavobacterium_frigidarium_A8_bc54__testmultiplegenomes.RAST.CDS.4437 or Flavobacterium_frigidarium_A8_bc54__testmultiplegenomes.RAST.CDS.4439 or Flavobacterium_frigidarium_A8_bc54__testmultiplegenomes.RAST.CDS.4438) and Flavobacterium_frigidarium_A8_bc54__testmultiplegenomes.RAST.CDS.384 and Flavobacterium_frigidarium_A8_bc54__testmultiplegenomes.RAST.CDS.1710 and (Flavobacterium_frigidarium_A8_bc54__testmultiplegenomes.RAST.CDS.67 or Flavobacterium_frigidarium_A8_bc54__testmultiplegenomes.RAST.CDS.68 or Flavobacterium_frigidarium_A8_bc54__testmultiplegenomes.RAST.CDS.66) and Flavobacterium_frigidarium_A8_bc54__testmultiplegenomes.RAST.CDS.1717 and (Flavobacterium_frigidarium_A8_bc54__testmultiplegenomes.RAST.CDS.4339 or Flavobacterium_frigidarium_A8_bc54__testmultiplegenomes.RAST.CDS.4338) and (Flavobacterium_frigidarium_A8_bc54__testmultiplegenomes.RAST.CDS.4523 or Flavobacterium_frigidarium_A8_bc54__testmultiplegenomes.RAST.CDS.4524) and Flavobacterium_frigidarium_A8_bc54__testmultiplegenomes.RAST.CDS.1872 and Flavobacterium_frigidarium_A8_bc54__testmultiplegenomes.RAST.CDS.1697 and Flavobacterium_frigidarium_A8_bc54__testmultiplegenomes.RAST.CDS.445 and Flavobacterium_frigidarium_A8_bc54__testmultiplegenomes.RAST.CDS.1723 and Flavobacterium_frigidarium_A8_bc54__testmultiplegenomes.RAST.CDS.9 and (Flavobacterium_frigidarium_A8_bc54__testmultiplegenomes.RAST.CDS.566 or Flavobacterium_frigidarium_A8_bc54__testmultiplegenomes.RAST.CDS.567 or Flavobacterium_frigidarium_A8_bc54__testmultiplegenomes.RAST.CDS.568 or Flavobacterium_frigidarium_A8_bc54__testmultiplegenomes.RAST.CDS.565) and (Flavobacterium_frigidarium_A8_bc54__testmultiplegenomes.RAST.CDS.980 or Flavobacterium_frigidarium_A8_bc54__testmultiplegenomes.RAST.CDS.981) and Flavobacterium_frigidarium_A8_bc54__testmultiplegenomes.RAST.CDS.1705 and Flavobacterium_frigidarium_A8_bc54__testmultiplegenomes.RAST.CDS.1722 and (Flavobacterium_frigidarium_A8_bc54__testmultiplegenomes.RAST.CDS.4592 or Flavobacterium_frigidarium_A8_bc54__testmultiplegenomes.RAST.CDS.4593) and (Flavobacterium_frigidarium_A8_bc54__testmultiplegenomes.RAST.CDS.1847 or Flavobacterium_frigidarium_A8_bc54__testmultiplegenomes.RAST.CDS.1849 or Flavobacterium_frigidarium_A8_bc54__testmultiplegenomes.RAST.CDS.1848) and (Flavobacterium_frigidarium_A8_bc54__testmultiplegenomes.RAST.CDS.1707 or Flavobacterium_frigidarium_A8_bc54__testmultiplegenomes.RAST.CDS.1706 or Flavobacterium_frigidarium_A8_bc54__testmultiplegenomes.RAST.CDS.1708) and Flavobacterium_frigidarium_A8_bc54__testmultiplegenomes.RAST.CDS.3871 and Flavobacterium_frigidarium_A8_bc54__testmultiplegenomes.RAST.CDS.444 and (Flavobacterium_frigidarium_A8_bc54__testmultiplegenomes.RAST.CDS.528 or Flavobacterium_frigidarium_A8_bc54__testmultiplegenomes.RAST.CDS.527) and Flavobacterium_frigidarium_A8_bc54__testmultiplegenomes.RAST.CDS.1704 and (Flavobacterium_frigidarium_A8_bc54__testmultiplegenomes.RAST.CDS.769 or Flavobacterium_frigidarium_A8_bc54__testmultiplegenomes.RAST.CDS.768) and (Flavobacterium_frigidarium_A8_bc54__testmultiplegenomes.RAST.CDS.545 or Flavobacterium_frigidarium_A8_bc54__testmultiplegenomes.RAST.CDS.544 or Flavobacterium_frigidarium_A8_bc54__testmultiplegenomes.RAST.CDS.543) and Flavobacterium_frigidarium_A8_bc54__testmultiplegenomes.RAST.CDS.1725 and (Flavobacterium_frigidarium_A8_bc54__testmultiplegenomes.RAST.CDS.4595 or Flavobacterium_frigidarium_A8_bc54__testmultiplegenomes.RAST.CDS.4594) and Flavobacterium_frigidarium_A8_bc54__testmultiplegenomes.RAST.CDS.1720 and Flavobacterium_frigidarium_A8_bc54__testmultiplegenomes.RAST.CDS.383 and Flavobacterium_frigidarium_A8_bc54__testmultiplegenomes.RAST.CDS.2095) or Flavobacterium_frigidarium_A8_bc54__testmultiplegenomes.RAST.CDS.2466 or Flavobacterium_frigidarium_A8_bc54__testmultiplegenomes.RAST.CDS.1158 or (Flavobacterium_frigidarium_A8_bc54__testmultiplegenomes.RAST.CDS.4596 or Flavobacterium_frigidarium_A8_bc54__testmultiplegenomes.RAST.CDS.1) or Flavobacterium_frigidarium_A8_bc54__testmultiplegenomes.RAST.CDS.4591

232. polyphosphate kinase (rxn09176_c0), EC 2.7.4.1
   ATP + Phosphate <=> ADP + PPi  (cytosol_0)
   Genes: Flavobacterium_frigidarium_A8_bc54__testmultiplegenomes.RAST.CDS.3658 or Flavobacterium_frigidarium_A8_bc54__testmultiplegenomes.RAST.CDS.1309 or Flavobacterium_frigidarium_A8_bc54__testmultiplegenomes.RAST.CDS.3660 or Flavobacterium_frigidarium_A8_bc54__testmultiplegenomes.RAST.CDS.3659 or Flavobacterium_frigidarium_A8_bc54__testmultiplegenomes.RAST.CDS.1310

233. dTDP-6-deoxy-L-mannose:NADP+ 4-oxidoreductase (rxn03269_c0), EC 1.1.1.133
   NADP + GDP-L-rhamnose <=> NADPH + H+ + GDP-4-oxo-L-rhamnose  (cytosol_0)
   Genes: Flavobacterium_frigidarium_A8_bc54__testmultiplegenomes.RAST.CDS.1774

234. aldehyde dehydrogenase (glyoxylate, NAD) (rxn05734_c0)
   H2O + NAD + Glyoxalate <=> NADH + 2 H+ + Oxalate  (cytosol_0)
   Genes: Flavobacterium_frigidarium_A8_bc54__testmultiplegenomes.RAST.CDS.602 or Flavobacterium_frigidarium_A8_bc54__testmultiplegenomes.RAST.CDS.2488 or Flavobacterium_frigidarium_A8_bc54__testmultiplegenomes.RAST.CDS.601

235. N-Acetyl-D-glucosamine(anhydrous)N-Acetylmuramyl-tripeptide amidase (rxn08073_c0)
   H2O + N-Acetyl-D-glucosamine(anhydrous)N-Acetylmuramyl-tripeptide <=> L-alanine-D-glutamate-meso-2,6-diaminoheptanedioate + N-Acetyl-D-glucosamine(anhydrous)N-Acetylmuramic acid  (cytosol_0)
   Genes: Flavobacterium_frigidarium_A8_bc54__testmultiplegenomes.RAST.CDS.2211 or Flavobacterium_frigidarium_A8_bc54__testmultiplegenomes.RAST.CDS.2560 or Flavobacterium_frigidarium_A8_bc54__testmultiplegenomes.RAST.CDS.2561

236. anhydrous-N-Acetylmuramyl-tripeptide amidase (rxn08123_c0)
   H2O + 1,6-anhydrous-N-Acetylmuramyl-tripeptide <=> L-alanine-D-glutamate-meso-2,6-diaminoheptanedioate + 1,6-anhydrous-N-Acetylmuramate  (cytosol_0)
   Genes: Flavobacterium_frigidarium_A8_bc54__testmultiplegenomes.RAST.CDS.2561 or Flavobacterium_frigidarium_A8_bc54__testmultiplegenomes.RAST.CDS.2560 or Flavobacterium_frigidarium_A8_bc54__testmultiplegenomes.RAST.CDS.2211

237. 1,6-anhydrous-N-Acetylmuramate kinase (rxn08136_c0)
   H2O + ATP + 1,6-anhydrous-N-Acetylmuramate => ADP + MurNAc 6-phosphate  (cytosol_0)
   Genes: Flavobacterium_frigidarium_A8_bc54__testmultiplegenomes.RAST.CDS.1635

238. anhydrous-N-Acetylmuramyl-tetrapeptide amidase (rxn08124_c0)
   H2O + 1,6-anhydrous-N-Acetylmuramyl-tetrapeptide <=> L-alanine-D-glutamate-meso-2,6-diaminoheptanedioate-D-alanine + 1,6-anhydrous-N-Acetylmuramate  (cytosol_0)
   Genes: Flavobacterium_frigidarium_A8_bc54__testmultiplegenomes.RAST.CDS.2561 or Flavobacterium_frigidarium_A8_bc54__testmultiplegenomes.RAST.CDS.2211 or Flavobacterium_frigidarium_A8_bc54__testmultiplegenomes.RAST.CDS.2560

239. isohexadecanoyl-Diacylglycerol kinase (rxn10258_c0), EC 2.7.1.107
   ATP + 1,2-Diisohexadecanoyl-sn-glycerol => ADP + 1,2-diisohexadecanoyl-sn-glycerol 3-phosphate  (cytosol_0)
   Genes: Flavobacterium_frigidarium_A8_bc54__testmultiplegenomes.RAST.CDS.2438

240. diacylglycerol kinase (n-C18:0) (rxn08299_c0), EC 2.7.1.107
   ATP + 1,2-Diacyl-sn-glycerol dioctadecanoyl => ADP + 1,2-dioctadecanoyl-sn-glycerol 3-phosphate  (cytosol_0)
   Genes: Flavobacterium_frigidarium_A8_bc54__testmultiplegenomes.RAST.CDS.2438

241. Poly(glycerol-phosphate) alpha-glucosyltransferase (rxn10193_c0), EC 2.4.1.52
   45 UDP-glucose + Prenol-45n teichoic acid <=> 45 UDP + Prenol-45n teichoic acid-glucose substituted  (cytosol_0)
   Genes: Flavobacterium_frigidarium_A8_bc54__testmultiplegenomes.RAST.CDS.4039

242. 1-Deoxy-D-xylulose kinase (rxn08380_c0), EC 2.7.1.-
   ATP + 1-Deoxy-D-xylulose => ADP + H+ + 1-deoxy-D-xylulose5-phosphate  (cytosol_0)
   Genes: Flavobacterium_frigidarium_A8_bc54__testmultiplegenomes.RAST.CDS.3753 or Flavobacterium_frigidarium_A8_bc54__testmultiplegenomes.RAST.CDS.3752

243. isoheptadecanoyl-Diacylglycerol kinase (rxn10253_c0), EC 2.7.1.107
   ATP + 1,2-Diisoheptadecanoyl-sn-glycerol <=> ADP + 1,2-diisoheptadecanoyl-sn-glycerol 3-phosphate  (cytosol_0)
   Genes: Flavobacterium_frigidarium_A8_bc54__testmultiplegenomes.RAST.CDS.2438

244. isoheptadecanoyl-phosphatidate cytidylyltransferase (rxn10220_c0), EC 2.7.7.41
   CTP + 1,2-diisoheptadecanoyl-sn-glycerol 3-phosphate => PPi + H+ + CDP-1,2-diisoheptadecanoylglycerol  (cytosol_0)
   Genes: Flavobacterium_frigidarium_A8_bc54__testmultiplegenomes.RAST.CDS.3996

245. 3-hydroxyacyl-[acyl-carrier-protein] dehydratase (n-C18:0) (rxn07979_c0), EC 4.2.1.61
   R-3-Hydroxyoctadecanoyl-acyl-carrierprotein- <=> H2O + trans-octadec-2-enoyl-[acyl-carrier protein]  (cytosol_0)
   Genes: Flavobacterium_frigidarium_A8_bc54__testmultiplegenomes.RAST.CDS.2892 or Flavobacterium_frigidarium_A8_bc54__testmultiplegenomes.RAST.CDS.3123

246. enoyl-[acyl-carrier-protein] reductase (NADH) (n-C18:0) (rxn08396_c0), EC 1.3.1.9
   NADH + H+ + trans-octadec-2-enoyl-[acyl-carrier protein] <=> NAD + Octadecanoyl-ACP  (cytosol_0)
   Genes: Flavobacterium_frigidarium_A8_bc54__testmultiplegenomes.RAST.CDS.3844

247. 10-methyl-3-hydroxy-dodecanoyl-ACP hydro-lyase (rxn05373_c0), EC 4.2.1.0
   10-methyl-3-hydroxy-dodecanoyl-ACP <=> H2O + 10-methyl-trans-dodec-2-enoyl-ACP  (cytosol_0)
   Genes: Flavobacterium_frigidarium_A8_bc54__testmultiplegenomes.RAST.CDS.3123 or Flavobacterium_frigidarium_A8_bc54__testmultiplegenomes.RAST.CDS.2892

248. 10-methyl-trans-dodec-2-enoyl-ACP:NAD+ oxidoreductase (A-specific) (rxn05436_c0), EC 1.3.1.0
   NADH + H+ + 10-methyl-trans-dodec-2-enoyl-ACP => NAD + 10-methyl-dodecanoyl-ACP  (cytosol_0)
   Genes: Flavobacterium_frigidarium_A8_bc54__testmultiplegenomes.RAST.CDS.3844

249. 3-Oxooctodecanoyl-ACP:malonyl-[acyl-carrier-protein] C-acyltransferase (decarboxylating) (rxn05460_c0), EC 2.3.1.0
   hexadecanoyl-acp + Malonyl-acyl-carrierprotein- => CO2 + ACP + 3-Oxooctodecanoyl-ACP  (cytosol_0)
   Genes: (Flavobacterium_frigidarium_A8_bc54__testmultiplegenomes.RAST.CDS.3121 or Flavobacterium_frigidarium_A8_bc54__testmultiplegenomes.RAST.CDS.3120 or Flavobacterium_frigidarium_A8_bc54__testmultiplegenomes.RAST.CDS.3122) or (Flavobacterium_frigidarium_A8_bc54__testmultiplegenomes.RAST.CDS.1143 or Flavobacterium_frigidarium_A8_bc54__testmultiplegenomes.RAST.CDS.699 or Flavobacterium_frigidarium_A8_bc54__testmultiplegenomes.RAST.CDS.1144)

250. 3-Hydroxyoctodecanoyl-ACP:NADP+ oxidoreductase (rxn05461_c0), EC 1.1.1.0
   NADPH + H+ + 3-Oxooctodecanoyl-ACP <=> NADP + 3-Hydroxyoctodecanoyl-ACP  (cytosol_0)
   Genes: Flavobacterium_frigidarium_A8_bc54__testmultiplegenomes.RAST.CDS.2903

251. trans-Octodec-2-enoyl-ACP hydro-lyase (rxn05462_c0), EC 4.2.1.0
   3-Hydroxyoctodecanoyl-ACP <=> H2O + trans-Octodec-2-enoyl-ACP  (cytosol_0)
   Genes: Flavobacterium_frigidarium_A8_bc54__testmultiplegenomes.RAST.CDS.3123 or Flavobacterium_frigidarium_A8_bc54__testmultiplegenomes.RAST.CDS.2892

252. rxn04132 (rxn04132_c0)
   H2O + 5-Hydroxyisourate => CO2 + H+ + (R)-Allantoin  (cytosol_0)
   Genes: unknown gene

253. Phospholipase A1 (phosphatidylglycerol, n-C14:1) (periplasm) (rxn09139_c0), EC 3.1.1.32
   H2O + Phosphatidylglycerol ditetradec-7-enoyl => H+ + tetradecenoate + 2-Acyl-sn-glycero-3-phosphoglycerol tetradec-7-enoyl  (cytosol_0)
   Genes: Flavobacterium_frigidarium_A8_bc54__testmultiplegenomes.RAST.CDS.3962 or Flavobacterium_frigidarium_A8_bc54__testmultiplegenomes.RAST.CDS.3960

254. Lysophospholipase L2 (2-acylglycerophosphoglycerol, n-C14:1) (rxn08847_c0), EC 3.1.1.5
   H2O + 2-Acyl-sn-glycero-3-phosphoglycerol tetradec-7-enoyl => H+ + Glycerophosphoglycerol + tetradecenoate  (cytosol_0)
   Genes: Flavobacterium_frigidarium_A8_bc54__testmultiplegenomes.RAST.CDS.3682

255. FACOAL140(ISO) (rxn05247_c0), EC 6.2.1.3
   ATP + CoA + fa1 => PPi + AMP + fa1coa  (cytosol_0)
   Genes: Flavobacterium_frigidarium_A8_bc54__testmultiplegenomes.RAST.CDS.2298 or Flavobacterium_frigidarium_A8_bc54__testmultiplegenomes.RAST.CDS.2299

256. isotetradecanoyl-1-acylglycerol-3-phosphate O-acyltransferase (rxn10216_c0), EC 2.3.1.51
   fa1coa + 1-isotetradecanoyl-sn-glycerol 3-phosphate => CoA + H+ + 1,2-diisotetradecanoyl-sn-glycerol 3-phosphate  (cytosol_0)
   Genes: Flavobacterium_frigidarium_A8_bc54__testmultiplegenomes.RAST.CDS.488

257. isotetradecanoyl-phosphatidate cytidylyltransferase (rxn10222_c0), EC 2.7.7.41
   CTP + 1,2-diisotetradecanoyl-sn-glycerol 3-phosphate => PPi + H+ + CDP-1,2-diisotetradecanoylglycerol  (cytosol_0)
   Genes: Flavobacterium_frigidarium_A8_bc54__testmultiplegenomes.RAST.CDS.3996

258. isotetradecanoyl-Diacylglycerol kinase (rxn10255_c0), EC 2.7.1.107
   ATP + 1,2-Diisotetradecanoyl-sn-glycerol <=> ADP + 1,2-diisotetradecanoyl-sn-glycerol 3-phosphate  (cytosol_0)
   Genes: Flavobacterium_frigidarium_A8_bc54__testmultiplegenomes.RAST.CDS.2438

259. isotetradecanoyl-lipoteichoic acid synthesis (n=24), linked, glucose substituted (rxn10303_c0), EC 2.4.1.52
   24 UDP-glucose + Isotetradecanoyllipoteichoic acid (n=24), linked, unsubstituted <=> 24 UDP + Isotetradecanoyllipoteichoic acid (n=24), linked, glucose substituted  (cytosol_0)
   Genes: Flavobacterium_frigidarium_A8_bc54__testmultiplegenomes.RAST.CDS.4039

260. 9-methyl-trans-dec-2-enoyl-ACP:NAD+ oxidoreductase (A-specific) (rxn05441_c0), EC 1.3.1.0
   NADH + H+ + 9-methyl-trans-dec-2-enoyl-ACP => NAD + 9-methyl-decanoyl-ACP  (cytosol_0)
   Genes: Flavobacterium_frigidarium_A8_bc54__testmultiplegenomes.RAST.CDS.3844

261. 4-methyl-trans-pent-2-enoyl-ACP:NAD+ oxidoreductase (A-specific) (rxn05445_c0), EC 1.3.1.0
   NADH + H+ + 4-methyl-trans-pent-2-enoyl-ACP => NAD + 4-methyl-pentanoyl-ACP  (cytosol_0)
   Genes: Flavobacterium_frigidarium_A8_bc54__testmultiplegenomes.RAST.CDS.3844

262. 12-methyl-trans-tridec-2-enoyl-ACP:NAD+ oxidoreductase (A-specific) (rxn05449_c0), EC 1.3.1.0
   NADH + H+ + 12-methyl-trans-tridec-2-enoyl-ACP => NAD + 12-methyl-tridecanoyl-ACP  (cytosol_0)
   Genes: Flavobacterium_frigidarium_A8_bc54__testmultiplegenomes.RAST.CDS.3844

263. Glycerone phosphate phosphohydrolase (alkaline optimum) (rxn00743_c0), EC 3.1.3.1, 3.1.3.2
   H2O + Glycerone-phosphate => Phosphate + Glycerone  (cytosol_0)
   Genes: Flavobacterium_frigidarium_A8_bc54__testmultiplegenomes.RAST.CDS.3649 or Flavobacterium_frigidarium_A8_bc54__testmultiplegenomes.RAST.CDS.3710 or Flavobacterium_frigidarium_A8_bc54__testmultiplegenomes.RAST.CDS.3731 or Flavobacterium_frigidarium_A8_bc54__testmultiplegenomes.RAST.CDS.4428

264. FACOAL170(ISO) (rxn05252_c0), EC 6.2.1.3
   ATP + CoA + fa11 => PPi + AMP + fa11coa  (cytosol_0)
   Genes: Flavobacterium_frigidarium_A8_bc54__testmultiplegenomes.RAST.CDS.2298 or Flavobacterium_frigidarium_A8_bc54__testmultiplegenomes.RAST.CDS.2299

265. isoheptadecanoyl-1-acylglycerol-3-phosphate O-acyltransferase (rxn10214_c0), EC 2.3.1.51
   fa11coa + 1-isoheptadecanoyl-sn-glycerol 3-phosphate => CoA + H+ + 1,2-diisoheptadecanoyl-sn-glycerol 3-phosphate  (cytosol_0)
   Genes: Flavobacterium_frigidarium_A8_bc54__testmultiplegenomes.RAST.CDS.488

266. 4-methyl-3-hydroxy-hexanoyl-ACP hydro-lyase (rxn05361_c0), EC 4.2.1.0
   4-methyl-3-hydroxy-hexanoyl-ACP <=> H2O + 4-methyl-trans-hex-2-enoyl-ACP  (cytosol_0)
   Genes: Flavobacterium_frigidarium_A8_bc54__testmultiplegenomes.RAST.CDS.3123 or Flavobacterium_frigidarium_A8_bc54__testmultiplegenomes.RAST.CDS.2892

267. 4-methyl-trans-hex-2-enoyl-ACP:NAD+ oxidoreductase (A-specific) (rxn05433_c0), EC 1.3.1.0
   NADH + H+ + 4-methyl-trans-hex-2-enoyl-ACP => NAD + 4-methyl-hexanoyl-ACP  (cytosol_0)
   Genes: Flavobacterium_frigidarium_A8_bc54__testmultiplegenomes.RAST.CDS.3844

268. isohexadecanoyl-lipoteichoic acid synthesis (n=24), linked, glucose substituted (rxn10306_c0), EC 2.4.1.52
   24 UDP-glucose + Isohexadecanoyllipoteichoic acid (n=24), linked, unsubstituted <=> 24 UDP + Isohexadecanoyllipoteichoic acid (n=24), linked, glucose substituted  (cytosol_0)
   Genes: Flavobacterium_frigidarium_A8_bc54__testmultiplegenomes.RAST.CDS.4039

269. FACOAL150(ISO) (rxn05249_c0), EC 6.2.1.3
   ATP + CoA + fa3 => PPi + AMP + fa3coa  (cytosol_0)
   Genes: Flavobacterium_frigidarium_A8_bc54__testmultiplegenomes.RAST.CDS.2299 or Flavobacterium_frigidarium_A8_bc54__testmultiplegenomes.RAST.CDS.2298

270. isopentadecanoyl-1-acylglycerol-3-phosphate O-acyltransferase (rxn10217_c0), EC 2.3.1.51
   fa3coa + 1-isopentadecanoyl-sn-glycerol 3-phosphate => CoA + H+ + 1,2-diisopentadecanoyl-sn-glycerol 3-phosphate  (cytosol_0)
   Genes: Flavobacterium_frigidarium_A8_bc54__testmultiplegenomes.RAST.CDS.488

271. murein D,D-endopeptidase (murein4px4px4p) (periplasm) (rxn08898_c0)
   H2O + three disacharide linked murein units (tetrapeptide crosslinked tetrapeptide (A2pm->D-ala) & tetrapeptide corsslinked tetrapeptide (A2pm->D-ala)) (middle of chain) <=> three disacharide linked murein units (tetrapeptide crosslinked tetrapeptide (A2pm->D-ala), one uncrosslinked tetrapaptide) (middle of chain)  (cytosol_0)
   Genes: Flavobacterium_frigidarium_A8_bc54__testmultiplegenomes.RAST.CDS.3006

272. diacylglycerol kinase (n-C12:0) (rxn08294_c0), EC 2.7.1.107
   ATP + 1,2-Diacyl-sn-glycerol didodecanoyl => ADP + 1,2-didodecanoyl-sn-glycerol 3-phosphate  (cytosol_0)
   Genes: Flavobacterium_frigidarium_A8_bc54__testmultiplegenomes.RAST.CDS.2438

273. 8-methyl-trans-non-2-enoyl-ACP:NAD+ oxidoreductase (A-specific) (rxn05447_c0), EC 1.3.1.0
   NADH + H+ + 8-methyl-trans-non-2-enoyl-ACP => NAD + 8-methyl-nonanoyl-ACP  (cytosol_0)
   Genes: Flavobacterium_frigidarium_A8_bc54__testmultiplegenomes.RAST.CDS.3844

274. rxn04133 (rxn04133_c0)
   H2O + 5-Hydroxyisourate => CO2 + H+ + Allantoin  (cytosol_0)
   Genes: unknown gene

275. 3-hydroxyacyl-[acyl-carrier-protein] dehydratase (n-C14:1) (rxn07977_c0), EC 4.2.1.61
   (R)-3-hydroxy-cis-myristol-7-eoyl-[acyl-carrier protein] <=> H2O + trans-3-cis-7-myristoleoyl-[acyl-carrier protein]  (cytosol_0)
   Genes: Flavobacterium_frigidarium_A8_bc54__testmultiplegenomes.RAST.CDS.3123 or Flavobacterium_frigidarium_A8_bc54__testmultiplegenomes.RAST.CDS.2892

276. Nomega Nomega dimethyl L arginine dimethylamidohydrolase (rxn01819_c0), EC 3.5.3.18
   H2O + NG,NG-Dimethyl-L-arginine => Citrulline + (CH3)2NH  (cytosol_0)
   Genes: Flavobacterium_frigidarium_A8_bc54__testmultiplegenomes.RAST.CDS.1743

277. Acetamide amidohydrolase (rxn00231_c0), EC 3.5.1.4
   H2O + Acetamide => NH3 + Acetate  (cytosol_0)
   Genes: Flavobacterium_frigidarium_A8_bc54__testmultiplegenomes.RAST.CDS.2617

278. stearoyl-lipoteichoic acid synthesis (n=24), linked, glucose substituted (rxn10300_c0), EC 2.4.1.52
   24 UDP-glucose + Stearoyllipoteichoic acid (n=24), linked, unsubstituted <=> 24 UDP + Stearoyllipoteichoic acid (n=24), linked, glucose substituted  (cytosol_0)
   Genes: Flavobacterium_frigidarium_A8_bc54__testmultiplegenomes.RAST.CDS.4039

279. 4-amino-2-methyl-5-phosphomethylpyrimidine synthetase (rxn08131_c0)
   H2O + NAD + AIR <=> NADH + 2 Formate + 4 H+ + 4-Amino-5-phosphomethyl-2-methylpyrimidine  (cytosol_0)
   Genes: Flavobacterium_frigidarium_A8_bc54__testmultiplegenomes.RAST.CDS.404 or Flavobacterium_frigidarium_A8_bc54__testmultiplegenomes.RAST.CDS.405

280. polyphosphate kinase (rxn00104_c0), EC 2.7.4.1
   ATP + PPi + H+ <=> ADP + Triphosphate  (cytosol_0)
   Genes: Flavobacterium_frigidarium_A8_bc54__testmultiplegenomes.RAST.CDS.3659 or Flavobacterium_frigidarium_A8_bc54__testmultiplegenomes.RAST.CDS.1310 or Flavobacterium_frigidarium_A8_bc54__testmultiplegenomes.RAST.CDS.3658 or Flavobacterium_frigidarium_A8_bc54__testmultiplegenomes.RAST.CDS.1309 or Flavobacterium_frigidarium_A8_bc54__testmultiplegenomes.RAST.CDS.3660

281. adenylate kinase (Inorganic triphosphate) (rxn10052_c0)
   AMP + Triphosphate <=> ADP + PPi  (cytosol_0)
   Genes: Flavobacterium_frigidarium_A8_bc54__testmultiplegenomes.RAST.CDS.1669

282. rxn42230_c0, EC 2.5.1.17
   2 ATP + Reduced-Flavoproteins + 2 Cbi(II) <=> 3 H+ + 2 Triphosphate + 2 Adenosyl cobinamide + Oxidized-Flavoproteins  (cytosol_0)
   Genes: Flavobacterium_frigidarium_A8_bc54__testmultiplegenomes.RAST.CDS.4276

283. Nucleoside triphosphate pyrophosphorylase (dttp) (rxn09014_c0), EC 3.6.1.-
   H2O + TTP => PPi + 2 H+ + dTMP  (cytosol_0)
   Genes: Flavobacterium_frigidarium_A8_bc54__testmultiplegenomes.RAST.CDS.4028 or Flavobacterium_frigidarium_A8_bc54__testmultiplegenomes.RAST.CDS.4027

284. diacylglycerol kinase (n-C14:0) (rxn08295_c0), EC 2.7.1.107
   ATP + 1,2-Diacyl-sn-glycerol ditetradecanoyl => ADP + 1,2-ditetradecanoyl-sn-glycerol 3-phosphate  (cytosol_0)
   Genes: Flavobacterium_frigidarium_A8_bc54__testmultiplegenomes.RAST.CDS.2438

285. (S)-2-Aceto-2-hydroxybutanoate pyruvate-lyase (carboxylating) (rxn03194_c0), EC 2.2.1.6
   2-Oxobutyrate + 2-Hydroxyethyl-ThPP <=> TPP + 2-Aceto-2-hydroxybutanoate  (cytosol_0)
   Genes: (Flavobacterium_frigidarium_A8_bc54__testmultiplegenomes.RAST.CDS.3138 or Flavobacterium_frigidarium_A8_bc54__testmultiplegenomes.RAST.CDS.3139 or Flavobacterium_frigidarium_A8_bc54__testmultiplegenomes.RAST.CDS.3137) and Flavobacterium_frigidarium_A8_bc54__testmultiplegenomes.RAST.CDS.3136

286. 4-(phosphonooxy)threonine:NAD oxidoreductase (rxn11663_c0), EC 1.1.1.262
   NAD + 4-(Phosphonooxy)-threonine => NADH + CO2 + 3-Amino-2-oxopropyl phosphate  (cytosol_0)
   Genes: Flavobacterium_frigidarium_A8_bc54__testmultiplegenomes.RAST.CDS.626

287. diacylglycerol kinase (n-C16:1) (rxn08298_c0), EC 2.7.1.107
   ATP + 1,2-Diacyl-sn-glycerol dihexadec-9-enoyl => ADP + 1,2-dihexadec-9-enoyl-sn-glycerol 3-phosphate  (cytosol_0)
   Genes: Flavobacterium_frigidarium_A8_bc54__testmultiplegenomes.RAST.CDS.2438

288. RXN-13329 (rxn23589_c0)
   NH3 + Glyoxalate => H2O + Iminoglycine  (cytosol_0)
   Genes: unknown gene

289. enterobactin Fe(III) binding (spontaneous) (rxn08502_e0)
   Enterobactin + fe3 => Fe-enterochlin  (extracellular_0)
   Genes: unknown gene

290. acyl carrier protein synthase, mitochondrial (rxn09532_c0)
   Phosphopantetheine + Adenosine 3-5-bisphosphate + 2 H+ => H2O + CoA  (cytosol_0)
   Genes: unknown gene

291. LPS heptose kinase I (LPS core synthesis) (rxn08708_c0)
   ATP + heptosyl-heptosyl-kdo2-lipidA => phospho-heptosyl-heptosyl-kdo2-lipidA + 4 H+ + ADP  (cytosol_0)
   Genes: unknown gene

292. heptosyltransferase III (LPS core synthesis) (rxn08712_c0)
   ADP-L-glycero-D-manno-heptose + phospho-heptosyl-heptosyl-kdo2-lipidA <=> ADP + heptosyl-phospho-heptosyl-heptosyl-kdo2-lipidA  (cytosol_0)
   Genes: Flavobacterium_frigidarium_A8_bc54__testmultiplegenomes.RAST.CDS.2493

293. LPS heptose kinase II (LPS core synthesis) (rxn08709_c0)
   heptosyl-phospho-heptosyl-heptosyl-kdo2-lipidA + ATP => phospho-heptosyl-phospho-heptosyl-heptosyl-kdo2-lipidA + ADP + H+  (cytosol_0)
   Genes: unknown gene

294. 3-deoxy-D-manno-octulosonic acid transferase III (LPS core biosynthesis) (rxn08954_c0)
   CMP-KDO + phospho-heptosyl-phospho-heptosyl-heptosyl-kdo2-lipidA => H+ + kdo-phospho-heptosyl-phospho-heptosyl-heptosyl-kdo2-lipidA + CMP  (cytosol_0)
   Genes: unknown gene

295. rhamnosyltransferase I (LPS core biosynthesis) (rxn09225_c0)
   4 H+ + kdo-phospho-heptosyl-phospho-heptosyl-heptosyl-kdo2-lipidA + dTDP-rhamnose => inner core oligosaccharide lipid A + dTDP  (cytosol_0)
   Genes: unknown gene

296. glucosyltransferase I (LPS core synthesis) (rxn08618_c0)
   inner core oligosaccharide lipid A + UDP-glucose => UDP + glucosyl-inner core oligosaccharide lipid A + 4 H+  (cytosol_0)
   Genes: unknown gene

297. galactosyltransferase I (LPS core synthesis) (rxn08583_c0)
   UDP-glucose + glucosyl-inner core oligosaccharide lipid A => galactosyl-glucosyl-inner core oligosaccharide lipid A + UDP  (cytosol_0)
   Genes: unknown gene

298. glucosyltransferase II (LPS core synthesis) (rxn08619_c0)
   galactosyl-glucosyl-inner core oligosaccharide lipid A + UDP-glucose => UDP + glucosyl-galactosyl-glucosyl-inner core oligosaccharide lipid A  (cytosol_0)
   Genes: unknown gene

299. glucosyltransferase III (LPS core synthesis) (rxn08620_c0)
   glucosyl-galactosyl-glucosyl-inner core oligosaccharide lipid A + UDP-glucose => UDP + glucosyl-glucosyl-galactosyl-glucosyl-inner core oligosaccharide lipid A  (cytosol_0)
   Genes: unknown gene

300. heptosyltransferase IV (LPS core synthesis) (rxn08713_c0)
   ADP-L-glycero-D-manno-heptose + glucosyl-glucosyl-galactosyl-glucosyl-inner core oligosaccharide lipid A => core oligosaccharide lipid A + ADP  (cytosol_0)
   Genes: unknown gene

301. 2-octaprenylphenol hydroxylase (rxn12225_c0)
   2 2-Octaprenylphenol + O2 => 2 2-Octaprenyl-6-hydroxyphenol  (cytosol_0)
   Genes: unknown gene

302. rxn12008 (rxn12008_c0), EC 2.5.1.-
   Isopentenyldiphosphate + all-trans-Heptaprenyl diphosphate => PPi + Farnesylfarnesylgeraniol + H+  (cytosol_0)
   Genes: unknown gene

303. quinone reductase (rxn08976_c0), EC 1.6.5.2, 1.6.5.3
   NADH + H+ + 2-Demethylmenaquinone 8 => NAD + 2-Demethylmenaquinol 8  (cytosol_0)
   Genes: Flavobacterium_frigidarium_A8_bc54__testmultiplegenomes.RAST.CDS.4217 or Flavobacterium_frigidarium_A8_bc54__testmultiplegenomes.RAST.CDS.2956

304. fumarate reductase (rxn08528_c0), EC 1.3.99.1
   Fumarate + 2-Demethylmenaquinol 8 => Succinate + 2-Demethylmenaquinone 8  (cytosol_0)
   Genes: unknown gene

305. biotin-carboxyl-carrier-protein:carbon-dioxide ligase (ADP-forming) (rxn06672_c0), EC 6.3.4.14
   ATP + H2CO3 + Holo-[carboxylase] => ADP + Phosphate + H+ + Carboxybiotin-carboxyl-carrier protein  (cytosol_0)
   Genes: (Flavobacterium_frigidarium_A8_bc54__testmultiplegenomes.RAST.CDS.2204 or Flavobacterium_frigidarium_A8_bc54__testmultiplegenomes.RAST.CDS.621) and (Flavobacterium_frigidarium_A8_bc54__testmultiplegenomes.RAST.CDS.620 or Flavobacterium_frigidarium_A8_bc54__testmultiplegenomes.RAST.CDS.618 or Flavobacterium_frigidarium_A8_bc54__testmultiplegenomes.RAST.CDS.619)

306. Acetyl-CoA:carbon-dioxide ligase (ADP-forming) (rxn06673_c0), EC 6.4.1.2
   Acetyl-CoA + Carboxybiotin-carboxyl-carrier protein => Malonyl-CoA + Holo-[carboxylase]  (cytosol_0)
   Genes: (Flavobacterium_frigidarium_A8_bc54__testmultiplegenomes.RAST.CDS.2080 or Flavobacterium_frigidarium_A8_bc54__testmultiplegenomes.RAST.CDS.2081) and Flavobacterium_frigidarium_A8_bc54__testmultiplegenomes.RAST.CDS.1511